Respiratory complex II (succinate dehydrogenase) in Arabidopsis lyrata

Organism: Arabidopsis lyrata. PlantSEED functional roles with their genes and reactions; genes were assigned by protein similarity to curated Arabidopsis enzymes.

Succinate dehydrogenase (ubiquinone) cytochrome b560 subunit SDH3/SDHC
  genes: 487775
  Succinate + Ubiquinone-8 => Fumarate + Ubiquinol-8
Succinate dehydrogenase (ubiquinone) flavoprotein subunit SDH1/SDHA (EC 1.3.5.1)
  genes: 480752, 496924
  Succinate + Ubiquinone-8 => Fumarate + Ubiquinol-8
Succinate dehydrogenase (ubiquinone) iron-sulfur subunit SDH2/SDHB (EC 1.3.5.1)
  genes: 493917, 904976, 920689, 332733
  Succinate + Ubiquinone-8 => Fumarate + Ubiquinol-8
Succinate dehydrogenase (ubiquinone) membrane anchor subunit SDH4/SDHD
  genes: 904117
  Succinate + Ubiquinone-8 => Fumarate + Ubiquinol-8
Succinate dehydrogenase (ubiquinone) plant-specific subunit SDH5
  genes: 473889
  Succinate + Ubiquinone-8 => Fumarate + Ubiquinol-8
Succinate dehydrogenase (ubiquinone) plant-specific subunit SDH6
  genes: 888081
  Succinate + Ubiquinone-8 => Fumarate + Ubiquinol-8
Succinate dehydrogenase (ubiquinone) plant-specific subunit SDH7
  genes: 496438, 906015
  Succinate + Ubiquinone-8 => Fumarate + Ubiquinol-8

Class: Energy

MetaCyc pathways covered: aerobic respiration I (cytochrome c); aerobic respiration III (alternative oxidase pathway)